Selenium Metabolism (SMP0463227)

Organism: Bacteroides pyogenes DSM 20611 = JCM 6294
Category: Metabolite Pathway / Metabolic
Propagated by homology from SMP0001908

Summary
The selenium metabolism begins with the introduction of selenate and selenite to the cytosol through a sulphate permease system. Once in the cell, selenate can be reduced to selenite through nitrate reductases A and Z. Selenite then interacts with glutathione and 2 hydrogen ions resulting in the release of 2 water molecules, a hydroxide molecule, a glutathione disulfide and a selenodiglutathione. The latter compound then reacts with NADPH+H resulting in the release of a NADP, a glutathione and a glutathioselenol. Glutathiolselenol can then be oxidize resulting in a a glutathiolselenol ion which can then interact with a water molecule resulting in a release of glutathion and selenium Glutathiolselenol can also react with NADPH and hydrogen ion resulting in a release of glutathione, NADP, a hydroxide molecule and a hydrogen selenide. This compound can react in a reversible reaction by being oxidized resulting in a hydrogen selenide ion . This compound can then be phosphorylated by interacting with an ATP and releasing a AMP, a phosphate and a selenophosphate.

Reactions among these elements
1. Selenite => Selenic acid
2. Selenite => Selenodiglutathione
3. Selenodiglutathione => glutathioselenol
4. glutathioselenol => Hydrogen selenide
5. Selenodiglutathione + Glutathione => Oxidized glutathione + glutathioselenol
6. Selenite + 4 Glutathione + 2 Hydrogen Ion => Selenodiglutathione + Oxidized glutathione + 3 Water

Proteins
DNA topoisomerase 1; Prolyl-tRNA synthetase; Cytidylate kinase; Oxidoreductase; Isopentenyl-diphosphate Delta-isomerase; Cell division protein FtsA; Isochorismate synthase

Genes in the diagram
topA, JCM6294_1998, JCM6294_2549, JCM6294_2069, rnfB, JCM6294_3128, JCM6294_2366, JCM6294_2956, ftsA, JCM6294_1416, JCM6294_3404, JCM6294_1863

Compounds and other labels in the diagram
Adenosine monophosphate; Adenosine triphosphate; Cell division protein FtsA; Electron; Glutathione; glutathioselenium; glutathioselenol; Hydrogen Ion; Hydrogen selenide; hydrogen selenide ion; Hydroxide; NADP; NADPH; Oxidized glutathione; Phosphate; Protein; Selenic acid; Selenite; Selenium; Selenodiglutathione; Selenophosphate; Water